Organism: Muricoccus roseus. Proteins placed by automatic annotation (unreviewed entries).

Member: enoyl-[acyl-carrier-protein] reductase (NADH) (EC 1.3.1.9). Genes: SAMN02745194_04429 (A0A1M6QKA0), SAMN02745194_04461 (A0A1M6QNM4)
  a 2,3-saturated acyl-[ACP] + NAD(+) = a (2E)-enoyl-[ACP] + NADH + H(+) [RHEA:10240]
Member: beta-ketoacyl-[acyl-carrier-protein] synthase III (EC 2.3.1.180). Genes: fabH (SAMN02745194_02340, A0A1M6III0)
  malonyl-[ACP] + acetyl-CoA + H(+) = 3-oxobutanoyl-[ACP] + CO2 + CoA [RHEA:12080]
Member: 3-oxoacyl-[acyl-carrier-protein] reductase (EC 1.1.1.100). Genes: SAMN02745194_03474 (A0A1M6MIG4)
  a (3R)-hydroxyacyl-[ACP] + NADP(+) = a 3-oxoacyl-[ACP] + NADPH + H(+) [RHEA:17397]
Member: beta-ketoacyl-[acyl-carrier-protein] synthase I (EC 2.3.1.41); beta-ketoacyl-[acyl-carrier-protein] synthase II (EC 2.3.1.179). Genes: SAMN02745194_03476 (A0A1M6MIB5)
  a fatty acyl-[ACP] + malonyl-[ACP] + H(+) = a 3-oxoacyl-[ACP] + holo-[ACP] + CO2 [RHEA:22836]
  (9Z)-hexadecenoyl-[ACP] + malonyl-[ACP] + H(+) = 3-oxo-(11Z)-octadecenoyl-[ACP] + holo-[ACP] + CO2 [RHEA:55040]
Other members. Genes: SAMN02745194_02860 (A0A1M6KDJ1), acpP (SAMN02745194_03475, A0A1M6MIG3)

Pathway: fatty acid biosynthesis (lipid metabolism) in Muricoccus roseus.
